NAD(+) biosynthesis in Suillus luteus UH-Slu-Lm8-n1

Class: Cofactor biosynthesis. Proteins placed by automatic annotation (unreviewed entries).

Sub-pathway: nicotinate D-ribonucleotide from nicotinate
Step 1 of 1: nicotinate phosphoribosyltransferase (EC 6.3.4.21). Genes: CY34DRAFT_23075 (A0A0D0BM95)
  5-phospho-alpha-D-ribose 1-diphosphate + nicotinate + ATP + H2O = nicotinate beta-D-ribonucleotide + ADP + phosphate + diphosphate [RHEA:36163]

Sub-pathway: quinolinate from L-kynurenine
Step 1 of 3: kynurenine 3-monooxygenase (EC 1.14.13.9). Genes: BNA4 (CY34DRAFT_797273, A0A0D0C383)
  L-kynurenine + NADPH + O2 + H(+) = 3-hydroxy-L-kynurenine + NADP(+) + H2O [RHEA:20545]
Step 2 of 3: kynureninase (EC 3.7.1.3). Genes: BNA5 (CY34DRAFT_103595, A0A0D0BIC3)
  3-hydroxy-L-kynurenine + H2O = 3-hydroxyanthranilate + L-alanine + H(+) [RHEA:25143]
  L-kynurenine + H2O = anthranilate + L-alanine + H(+) [RHEA:16813]
Step 3 of 3: 3-hydroxyanthranilate 3,4-dioxygenase (EC 1.13.11.6). Genes: BNA1 (CY34DRAFT_799374, A0A0D0BCB8)
  3-hydroxyanthranilate + O2 = (2Z,4Z)-2-amino-3-carboxymuconate 6-semialdehyde [RHEA:17953]

Sub-pathway: nicotinate D-ribonucleotide from quinolinate
Step 1 of 1: nicotinate-nucleotide diphosphorylase (carboxylating) (EC 2.4.2.19). Genes: CY34DRAFT_80257 (A0A0D0AR70)
  nicotinate beta-D-ribonucleotide + CO2 + diphosphate = quinolinate + 5-phospho-alpha-D-ribose 1-diphosphate + 2 H(+) [RHEA:12733]

Sub-pathway: deamido-NAD(+) from nicotinate D-ribonucleotide
Step 1 of 1: nicotinate-nucleotide adenylyltransferase (EC 2.7.7.18); nicotinamide-nucleotide adenylyltransferase (EC 2.7.7.1). Genes: CY34DRAFT_809043 (A0A0D0AA82), CY34DRAFT_799746 (A0A0D0BBF7)
  nicotinate beta-D-ribonucleotide + ATP + H(+) = deamido-NAD(+) + diphosphate [RHEA:22860]
  beta-nicotinamide D-ribonucleotide + ATP + H(+) = diphosphate + NAD(+) [RHEA:21360]

Sub-pathway: NAD(+) from deamido-NAD(+) (L-Gln route)
Step 1 of 1: NAD(+) synthase (glutamine-hydrolyzing) (EC 6.3.5.1). Genes: CY34DRAFT_25317 (A0A0D0AC44)
  deamido-NAD(+) + L-glutamine + ATP + H2O = L-glutamate + AMP + diphosphate + NAD(+) + H(+) [RHEA:24384]
